GMP biosynthesis in Hypholoma sublateritium FD-334 SS-4

Class: Purine metabolism. Proteins placed by automatic annotation (unreviewed entries).

Sub-pathway: GMP from XMP (L-Gln route)
Step 1 of 1: GMP synthase (glutamine-hydrolyzing) (EC 6.3.5.2). Genes: HYPSUDRAFT_43932 (A0A0D2PIH2)
  XMP + L-glutamine + ATP + H2O = GMP + L-glutamate + AMP + diphosphate + 2 H(+) [RHEA:11680]
